# Atrazine degradation - Leptolyngbya boryana
KEGG pathway lbo00791
Organism: Leptolyngbya boryana (Prokaryotes > Bacteria > Cyanobacteriota > Leptolyngbya)
The steps and any description are KEGG's general ones. This genome's genes are matched to them by orthology.
Class: Metabolism > Xenobiotics biodegradation and metabolism

## Reactions
- Urea => CO2. Urea + H2O <=> CO2 + 2 Ammonia (R00131, EC 3.5.1.5). Catalysed by urease subunit alpha: LBWT_49040; urease subunit beta: LBWT_14670; urease subunit gamma: LBWT_14680.
- Urea => Urea-1-carboxylate. ATP + Urea + HCO3- <=> ADP + Orthophosphate + Urea-1-carboxylate (R00774, EC 6.3.4.6). Catalysed by urea/guanidine carboxylase: LBWT_16100.
- Urea => HCO3-. Urea + 2 H2O <=> HCO3- + 2 Ammonia (R13420, EC 3.5.1.5). Catalysed by urease subunit alpha: LBWT_49040; urease subunit beta: LBWT_14670; urease subunit gamma: LBWT_14680.
- 1-Carboxybiuret => Urea-1,3-dicarboxylate. 1-Carboxybiuret + H2O <=> Urea-1,3-dicarboxylate + Ammonia (R12333, EC 3.5.1.131). Catalysed by 1-carboxybiuret hydrolase: LBWT_32140.
- Biuret => Urea-1-carboxylate. Biuret + H2O <=> Urea-1-carboxylate + Ammonia (R05563, EC 3.5.1.84). Catalysed by biuret amidohydrolase: LBWT_57930.
- ATP + Guanidine + HCO3- <=> ADP + Orthophosphate + Carboxyguanidine (R13626, EC 6.3.4.26). Catalysed by urea/guanidine carboxylase: LBWT_16100.
- Carboxyguanidine + H2O <=> Urea-1-carboxylate + Ammonia (R13628, EC 3.5.1.140). Catalysed by carboxyguanidine deiminase: LBWT_16120; carboxyguanidine deiminase: LBWT_16110.
- Triuret + H2O <=> 1-Carboxybiuret + Ammonia (R13636, EC 3.5.2.-). Catalysed by triuret hydrolase: LBWT_33370.
